Glycolysis in Cryptosporidium andersoni

Class: Carbohydrate degradation. Proteins placed by automatic annotation (unreviewed entries).

Sub-pathway: D-glyceraldehyde 3-phosphate and glycerone phosphate from D-glucose
Step 1 of 4: hexokinase (EC 2.7.1.1). Genes: cand_014770 (A0A1J4MXK3)
  a D-hexose + ATP = a D-hexose 6-phosphate + ADP + H(+) [RHEA:22740]
  D-fructose + ATP = D-fructose 6-phosphate + ADP + H(+) [RHEA:16125]
Step 2 of 4: glucose-6-phosphate isomerase (EC 5.3.1.9). Genes: pgi (cand_002890, A0A1J4MSK4)
  alpha-D-glucose 6-phosphate = beta-D-fructose 6-phosphate [RHEA:11816]
Step 3 of 4: diphosphate--fructose-6-phosphate 1-phosphotransferase (EC 2.7.1.90). Genes: cand_038760 (A0A1J4MDU2)
  beta-D-fructose 6-phosphate + diphosphate = beta-D-fructose 1,6-bisphosphate + phosphate + H(+) [RHEA:13613]
Step 3 of 4: 6-phosphofructokinase (EC 2.7.1.11); diphosphate--fructose-6-phosphate 1-phosphotransferase (EC 2.7.1.90). Genes: cand_032920 (A0A1J4MDN8)
  beta-D-fructose 6-phosphate + ATP = beta-D-fructose 1,6-bisphosphate + ADP + H(+) [RHEA:16109]
  beta-D-fructose 6-phosphate + diphosphate = beta-D-fructose 1,6-bisphosphate + phosphate + H(+) [RHEA:13613]
Step 4 of 4: fructose-bisphosphate aldolase (EC 4.1.2.13). Genes: cand_026360 (A0A1J4MDW5)
  beta-D-fructose 1,6-bisphosphate = D-glyceraldehyde 3-phosphate + dihydroxyacetone phosphate [RHEA:14729]

Sub-pathway: D-glyceraldehyde 3-phosphate from glycerone phosphate
Step 1 of 1: triose-phosphate isomerase (EC 5.3.1.1). Genes: cand_026390 (A0A1J4MA29)
  D-glyceraldehyde 3-phosphate = dihydroxyacetone phosphate [RHEA:18585]

Sub-pathway: pyruvate from D-glyceraldehyde 3-phosphate
Step 1 of 5: glyceraldehyde-3-phosphate dehydrogenase (phosphorylating) (EC 1.2.1.12); glyceraldehyde-3-phosphate dehydrogenase (NAD(P)(+)) (phosphorylating) (EC 1.2.1.59). Genes: cand_014760 (A0A1J4MX45)
  D-glyceraldehyde 3-phosphate + phosphate + NAD(+) = (2R)-3-phospho-glyceroyl phosphate + NADH + H(+) [RHEA:10300]
Step 2 of 5: phosphoglycerate kinase (EC 2.7.2.3). Genes: cand_028960 (A0A1J4MP71)
  (2R)-3-phosphoglycerate + ATP = (2R)-3-phospho-glyceroyl phosphate + ADP [RHEA:14801]
Step 5 of 5: pyruvate kinase (EC 2.7.1.40). Genes: cand_025370 (A0A1J4MA69)
  pyruvate + ATP = phosphoenolpyruvate + ADP + H(+) [RHEA:18157]

Not placed at a step:
Other members. Genes: cand_035610 (A0A1J4MVH1)
